Organism: Actinidia chinensis
Source: MapMan bin assignment (PLAZA 5.0)

Genes assigned to this bin (2):
- Actinidia22558
- Actinidia15313

MapMan bin: Protein homeostasis > ubiquitin-proteasome system > ubiquitin-fold protein deconjugation > RUB deconjugation > COP9 signalosome complex > component CSN4
Identifier: 19.2.3.3.1.4
Parent bin: Protein homeostasis > ubiquitin-proteasome system > ubiquitin-fold protein deconjugation > RUB deconjugation > COP9 signalosome complex
